Type III secretion system in Variovorax paradoxus B4

Genome GCF_000463015.1 (Betaproteobacteria); 13 of 37 orthologous groups present.

- FlgN, Flagellar biosynthesis/type III secretory pathway chaperone FlgN (COG3418): VAPA_RS21540 (WP_021008881.1, 149 aa)
- MltE, Lytic murein transglycosylase or regulatory protein (may contain LysM/invasin domain), includes type III secretion system proteins IagB/IpgF/YsaH (COG0741): VAPA_RS05170 (WP_196232545.1, 667 aa), VAPA_RS15610 (WP_021007727.1, 285 aa), VAPA_RS17430 (WP_021008085.1, 296 aa), VAPA_RS21585 (WP_021008890.1, 219 aa)
- SctD, Type III secretion system inner ring protein YscD/PrgH/EscD/HrpQ, SctD family (COG6011): VAPA_RS30150 (WP_021004013.1, 392 aa)
- SctJ, Type III secretion system inner ring protein YscJ/PrgK/MxiJ/HrcJ, SctJ family (COG4669): VAPA_RS30160 (WP_021004016.1, 268 aa)
- SctL, Flagellar biosynthesis/Type III secretion system stator protein FliH/YscL/OrgB/HrpE, SctL family (COG1317): VAPA_RS21380 (WP_021008849.1, 236 aa), VAPA_RS30170 (WP_021004018.1, 212 aa)
- SctN, Flagellar biosynthesis/Type III secretion system ATPase FliI/YscN/InvC/EscN, SctN family (COG1157): VAPA_RS21385 (WP_021008850.1, 478 aa), VAPA_RS30175 (WP_041946848.1, 445 aa)
- SctQ, Flagellar biosynthesis/Type III secretion system protein FliN/YscQ/SpaO/HrcQ, SctQ family (COG1886): VAPA_RS21410 (WP_021008855.1, 153 aa), VAPA_RS30130 (WP_021004009.1, 371 aa)
- SctR, Type III secretion system protein YscR/SpaP/EscR/HrcR, SctR family (COG4790): VAPA_RS30125 (WP_021004008.1, 219 aa)
- SctS, Type III secretion system protein YscS/SpaQ/EscS/HrcS, SctS family (COG4794): VAPA_RS30140 (WP_021004011.1, 78 aa)
- SctT, Type III secretion system protein YscT/SpaR/EscT/HrcT, SctT family (COG4791): VAPA_RS30185 (WP_051255433.1, 260 aa)
- SctV, Type III secretion system gate protein YscV/InvA/EscV/HrcV, SctV family (COG4789): VAPA_RS30135 (WP_021004010.1, 690 aa)
- YlqH, Type III secretion system substrate exporter, FlhB-like (COG2257): VAPA_RS21330 (WP_021008839.1, 94 aa)
- YopM, Type III secretion system effector YopM, contains leucine-rich repeats (COG4886): VAPA_RS23965 (WP_021012599.1, 436 aa)
Not found in this genome: LcrH (COG6021), LcrQ (COG6030), SctA (COG6009), SctB (COG6010), SctE (COG5613), SctF (COG6012), SctG (COG3126), SctI (COG6013), SctK (COG6014), SctO (COG6015), SctP (COG6016), SctU (COG4792), SctW (COG6017), SycN (COG6023), TyeA (COG6024), YopE (COG6025), YopH (COG5599), YopP (COG6026), YopR (COG6028), YopT (COG6029), YscB (COG6020), YscE (COG6019), YscG (COG6018), YscX (COG6022)
